Organism: Pseudoxanthomonas broegbernensis. Proteins placed by automatic annotation (unreviewed entries).

Member: preQ1 synthase (EC 1.7.1.13). Genes: queF (B1992_06005, A0A7V8GN80)
  7-aminomethyl-7-carbaguanine + 2 NADP(+) = 7-cyano-7-carbaguanine + 2 NADPH + 3 H(+) [RHEA:13409]
Member: tRNA-guanosine(34) preQ1 transglycosylase (EC 2.4.2.29). Genes: tgt (B1992_03460, A0A7V8K8H5)
  7-aminomethyl-7-carbaguanine + guanosine(34) in tRNA = 7-aminomethyl-7-carbaguanosine(34) in tRNA + guanine [RHEA:24104]
Member: S-adenosylmethionine:tRNA ribosyltransferase-isomerase (EC 2.4.99.17). Genes: queA (B1992_01630, A0A7V8K8S9)
  7-aminomethyl-7-carbaguanosine(34) in tRNA + S-adenosyl-L-methionine = epoxyqueuosine(34) in tRNA + adenine + L-methionine + 2 H(+) [RHEA:32155]
Member: epoxyqueuosine reductase (EC 1.17.99.6). Genes: queG (B1992_01585, A0A7V8K8D0)
  epoxyqueuosine(34) in tRNA + AH2 = queuosine(34) in tRNA + A + H2O [RHEA:32159]

Pathway: tRNA-queuosine biosynthesis (trna modification) in Pseudoxanthomonas broegbernensis.
